EMBL GEMs Janthinobacterium agaricidamnosum NBRC 102515 DSM 9628: Transport, extracellular
Organism: Janthinobacterium agaricidamnosum NBRC 102515 DSM 9628
25 reactions and 14 genes.
The model file names no subsystems; reactions are grouped by the subsystem or pathway that their identifiers have in BiGG, VMH, KEGG or MetaCyc, so a group may be only a fragment of its pathway.

- Acetaldehyde [extracellular space] ⇌ Acetaldehyde [cytosol]. Acetaldehyde reversible transport, spontaneous (no gene).
- 2-Oxoglutarate [extracellular space] + H+ [extracellular space] ⇌ 2-Oxoglutarate [cytosol] + H+ [cytosol]. 2 oxoglutarate reversible transport via symport, encoded by WP_038489030.1.
- L-Arginine [extracellular space] ⇌ L-Arginine [cytosol]. ARGtiDF, encoded by WP_081905202.1.
- L-Aspartate [extracellular space] + 2 H+ [extracellular space] → L-Aspartate [cytosol] + 2 H+ [cytosol]. Aspartate transport via proton symport (2 H), encoded by WP_038491244.1.
- Benzoate [extracellular space] ⇌ Benzoate [cytosol]. Benzoate transport (diffusion), spontaneous (no gene).
- CO2 [extracellular space] ⇌ CO2 [cytosol]. CO2 transporter via diffusion, spontaneous (no gene).
- Ethanolamine [extracellular space] ⇌ Ethanolamine [cytosol]. Ethanolamine transport via diffusion  extracellular, no gene assigned.
- Fumarate [extracellular space] + 2 H+ [extracellular space] → Fumarate [cytosol] + 2 H+ [cytosol]. Fumarate transport via proton symport (2 H), encoded by WP_038491244.1.
- D-Glucose [extracellular space] + H+ [extracellular space] → D-Glucose [cytosol] + H+ [cytosol]. D-glucose transport in via proton symport, encoded by WP_038494139.1.
- H2O [extracellular space] ⇌ H2O [cytosol]. H2O transport via diffusion, spontaneous (no gene).
- Hydrogen sulfide [extracellular space] ⇌ Hydrogen sulfide [cytosol]. H2St, spontaneous (no gene).
- H+ [extracellular space] + L-Lactate [extracellular space] ⇌ H+ [cytosol] + L-Lactate [cytosol]. L lactate reversible transport via proton symport, encoded by WP_038494804.1.
- L-Lysine [extracellular space] ⇌ L-Lysine [cytosol]. LYStiDF, encoded by WP_081905202.1.
- 2 H+ [extracellular space] + L-Malate [extracellular space] → 2 H+ [cytosol] + L-Malate [cytosol]. Malate transport via proton symport (2 H), encoded by WP_038491244.1.
- Sodium [cytosol] + H+ [extracellular space] → H+ [cytosol] + Sodium [extracellular space]. Sodium proton antiporter  HNA is 11, encoded by WP_038490874.1 or WP_038492003.1.
- Ammonium [extracellular space] ⇌ Ammonium [cytosol]. Ammonia reversible transport, encoded by WP_081905528.1 (can also be spontaneous).
- NMN [extracellular space] → NMN [cytosol]. NMN permease, encoded by WP_038496773.1.
- O2 [extracellular space] ⇌ O2 [cytosol]. O2 transport  diffusion, spontaneous (no gene).
- Ornithine [extracellular space] ⇌ Ornithine [cytosol]. Ornithine transport via diffusion, encoded by WP_081905202.1.
- H+ [extracellular space] + Phosphate [extracellular space] ⇌ H+ [cytosol] + Phosphate [cytosol]. Phosphate reversible transport via symport, encoded by WP_038494295.1.
- H+ [extracellular space] + L-Proline [extracellular space] ⇌ H+ [cytosol] + L-Proline [cytosol]. L proline reversible transport via proton symport, encoded by WP_038488019.1 or WP_038492167.1.
- H+ [extracellular space] + Pyruvate [extracellular space] ⇌ H+ [cytosol] + Pyruvate [cytosol]. Pyruvate transport in via proton symport, encoded by WP_038494804.1.
- Spermidine [cytosol] + H+ [extracellular space] → H+ [cytosol] + Spermidine [extracellular space]. Spermidine transport out via proton antiport, encoded by WP_038491301.1.
- 2 H+ [extracellular space] + Succinate [extracellular space] → 2 H+ [cytosol] + Succinate [cytosol]. Succinate transport via proton symport (2 H), encoded by WP_038491244.1.
- H+ [extracellular space] + Succinate [extracellular space] ⇌ H+ [cytosol] + Succinate [cytosol]. Succinate transport via proton symport, encoded by WP_038498402.1.

Genes: WP_038489030.1, WP_081905202.1, WP_038491244.1, WP_038494139.1, WP_038494804.1, WP_038490874.1, WP_038492003.1, WP_081905528.1, WP_038496773.1, WP_038494295.1, WP_038488019.1, WP_038492167.1, WP_038491301.1, WP_038498402.1